Transport, Vacuolar in Gloeocapsopsis dulcis
Subsystem of G._dulcis_SBML_model (Drrachelmoore/Gloeocapsopsis_dulcis-GEM), a genome-scale metabolic model of Gloeocapsopsis dulcis. It holds 3 reactions.
The model file names no subsystems; reactions are grouped by the subsystem or pathway that their identifiers have in BiGG, VMH, KEGG or MetaCyc, so a group may be only a fragment of its pathway.

- L-Glutamine [extracellular space] + H+ [extracellular space] <=> L-Glutamine [cytosol] + H+ [cytosol]. L-glutamine reversible transport via proton symport, no gene assigned. MetaNetX MNXR100260.
- H+ [extracellular space] + L-Lysine [cytosol] <=> L-Lysine [extracellular space] + H+ [cytosol]. L-lysine transport out via proton antiport reversible, no gene assigned. MetaNetX MNXR101267.
- H+ [extracellular space] + L-Tyrosine [extracellular space] <=> H+ [cytosol] + L-Tyrosine [cytosol]. TYRt6 (EC 2.A.3.1.-), no gene assigned. MetaNetX MNXR105003.